Folate biosynthesis - Yersinia ruckeri YRB
KEGG pathway yru00790
Organism: Yersinia ruckeri YRB (Prokaryotes > Bacteria > Enterobacteria > Yersinia)
Genes are placed on KEGG's reference pathway by orthology. The organism may not use every step.
Class: Metabolism > Metabolism of cofactors and vitamins

Tetrahydrofolate biosynthesis, GTP => THF (module M00126, complete in this genome)
1) GTP => Formamidopyrimidine nucleoside triphosphate. GTP + H2O <=> Formamidopyrimidine nucleoside triphosphate (R00428, EC 3.5.4.16). Catalysed by GTP cyclohydrolase IA: folE (BD65_3139).
2) Formamidopyrimidine nucleoside triphosphate => 2,5-Diaminopyrimidine nucleoside triphosphate. Formamidopyrimidine nucleoside triphosphate + H2O <=> 2,5-Diaminopyrimidine nucleoside triphosphate + Formate (R05046, EC 3.5.4.16). Catalysed by GTP cyclohydrolase IA: folE.
3) 2,5-Diaminopyrimidine nucleoside triphosphate <=> 2,5-Diamino-6-(5'-triphosphoryl-3',4'-trihydroxy-2'-oxopentyl)-amino-4-oxopyrimidine (R05048, EC 3.5.4.16). Catalysed by GTP cyclohydrolase IA: folE.
4) 2,5-Diamino-6-(5'-triphosphoryl-3',4'-trihydroxy-2'-oxopentyl)-amino-4-oxopyrimidine => 7,8-Dihydroneopterin 3'-triphosphate. 7,8-Dihydroneopterin 3'-triphosphate + H2O <=> 2,5-Diamino-6-(5'-triphosphoryl-3',4'-trihydroxy-2'-oxopentyl)-amino-4-oxopyrimidine (R04639, EC 3.5.4.16). Catalysed by GTP cyclohydrolase IA: folE.
5) 7,8-Dihydroneopterin 3'-triphosphate => Dihydroneopterin phosphate. 7,8-Dihydroneopterin 3'-triphosphate + H2O <=> Dihydroneopterin phosphate + Diphosphate (R04638, EC 3.6.1.67). Catalysed by dihydroneopterin triphosphate diphosphatase: nudB (BD65_179).
6) Dihydroneopterin phosphate => 7,8-Dihydroneopterin. Reaction R04621. No gene is listed for this step.
7) 7,8-Dihydroneopterin => 6-(Hydroxymethyl)-7,8-dihydropterin. 7,8-Dihydroneopterin <=> Glycolaldehyde + 6-(Hydroxymethyl)-7,8-dihydropterin (R03504, EC 4.1.2.25). Catalysed by 7,8-dihydroneopterin aldolase/epimerase/oxygenase: folB (BD65_1398).
8) 6-(Hydroxymethyl)-7,8-dihydropterin => 6-Hydroxymethyl-7,8-dihydropterin diphosphate. ATP + 6-(Hydroxymethyl)-7,8-dihydropterin <=> AMP + 6-Hydroxymethyl-7,8-dihydropterin diphosphate (R03503, EC 2.7.6.3). Catalysed by 2-amino-4-hydroxy-6-hydroxymethyldihydropteridine diphosphokinase: folK (BD65_2599).
9) From the product of step 7: 6-(Hydroxymethyl)-7,8-dihydropterin => Dihydropteroate. 6-(Hydroxymethyl)-7,8-dihydropterin + 4-Aminobenzoate <=> Dihydropteroate + H2O (R03066, EC 2.5.1.15). Catalysed by dihydropteroate synthase: folP (BD65_2348).
10) From the product of step 8: 6-Hydroxymethyl-7,8-dihydropterin diphosphate => Dihydropteroate. 6-Hydroxymethyl-7,8-dihydropterin diphosphate + 4-Aminobenzoate <=> Diphosphate + Dihydropteroate (R03067, EC 2.5.1.15). Catalysed by dihydropteroate synthase: folP.
11) Dihydropteroate => Dihydrofolate. ATP + Dihydropteroate + L-Glutamate <=> ADP + Orthophosphate + Dihydrofolate (R02237, EC 6.3.2.12, 6.3.2.17). Catalysed by dihydrofolate synthase / folylpolyglutamate synthase: folC (BD65_874).
12) Dihydrofolate <=> Tetrahydrofolate. Tetrahydrofolate + NAD+ <=> Dihydrofolate + NADH + H+ (R00936, EC 1.5.1.3). Catalysed by dihydrofolate reductase: folA (BD65_2518). Alternatively: Tetrahydrofolate + NADP+ <=> Dihydrofolate + NADPH + H+ (R00939, EC 1.5.1.3). Catalysed by dihydrofolate reductase: folA.

PreQ1 biosynthesis, GTP => 7-Aminomethyl-7-deazaguanine (module M00988, complete in this genome)
1) GTP => Formamidopyrimidine nucleoside triphosphate. Reaction R00428 (folE), as in step 1 of module M00126.
2) Formamidopyrimidine nucleoside triphosphate => 2,5-Diaminopyrimidine nucleoside triphosphate. Reaction R05046 (folE), as in step 2 of module M00126.
3) 2,5-Diaminopyrimidine nucleoside triphosphate => 2,5-Diamino-6-(5'-triphosphoryl-3',4'-trihydroxy-2'-oxopentyl)-amino-4-oxopyrimidine. Reaction R05048 (folE), as in step 3 of module M00126.
4) 2,5-Diamino-6-(5'-triphosphoryl-3',4'-trihydroxy-2'-oxopentyl)-amino-4-oxopyrimidine => 7,8-Dihydroneopterin 3'-triphosphate. Reaction R04639 (folE), as in step 4 of module M00126.
5) 7,8-Dihydroneopterin 3'-triphosphate => 6-Carboxy-5,6,7,8-tetrahydropterin. 7,8-Dihydroneopterin 3'-triphosphate + H2O <=> 6-Carboxy-5,6,7,8-tetrahydropterin + Acetaldehyde + Triphosphate (R09959, EC 4.1.2.50). Catalysed by 6-pyruvoyltetrahydropterin/6-carboxytetrahydropterin synthase: queD (BD65_2622).
6) 6-Carboxy-5,6,7,8-tetrahydropterin => 7-Carboxy-7-carbaguanine. 6-Carboxy-5,6,7,8-tetrahydropterin <=> 7-Carboxy-7-carbaguanine + Ammonia (R10002, EC 4.3.99.3). Catalysed by 7-carboxy-7-deazaguanine synthase: BD65_2621.
7) 7-Carboxy-7-carbaguanine => 7-Cyano-7-carbaguanine. 2 ATP + Ammonia + 7-Carboxy-7-carbaguanine <=> 2 AMP + 2 Diphosphate + 7-Cyano-7-carbaguanine (R09978, EC 6.3.4.20). Catalysed by 7-cyano-7-deazaguanine synthase: queC (BD65_2839).
8) 7-Cyano-7-carbaguanine => 7-Aminomethyl-7-carbaguanine. 7-Aminomethyl-7-carbaguanine + 2 NADP+ <=> 7-Cyano-7-carbaguanine + 2 NADPH + 2 H+ (R07605, EC 1.7.1.13). Catalysed by 7-cyano-7-deazaguanine reductase: queF (BD65_1204).

Molybdenum cofactor biosynthesis, GTP => molybdenum cofactor (module M00880, complete in this genome)
1) GTP => (8S)-3',8-Cyclo-7,8-dihydroguanosine 5'-triphosphate. GTP + S-Adenosyl-L-methionine + Reduced acceptor <=> (8S)-3',8-Cyclo-7,8-dihydroguanosine 5'-triphosphate + 5'-Deoxyadenosine + L-Methionine + Acceptor (R09394, EC 4.1.99.22). Catalysed by GTP 3',8-cyclase: moaA (BD65_3083).
2) (8S)-3',8-Cyclo-7,8-dihydroguanosine 5'-triphosphate => Precursor Z. (8S)-3',8-Cyclo-7,8-dihydroguanosine 5'-triphosphate + H2O <=> Precursor Z + Diphosphate (R11372, EC 4.6.1.17). Catalysed by cyclic pyranopterin monophosphate synthase: moaC (BD65_3084).
3) Precursor Z => Molybdopterin. Precursor Z + 2 Thiocarboxy-[sulfur-carrier protein] <=> Molybdopterin + 2 Sulfur-carrier protein (R09395, EC 2.8.1.12). Catalysed by molybdopterin synthase catalytic subunit: moaE (BD65_3086).
4) Molybdopterin => Adenylated molybdopterin. ATP + Molybdopterin <=> Diphosphate + Adenylated molybdopterin (R09726, EC 2.7.7.75). Catalysed by molybdopterin adenylyltransferase: mog (BD65_2497).
5) Adenylated molybdopterin => Molybdoenzyme molybdenum cofactor. Adenylated molybdopterin + Molybdate <=> Molybdoenzyme molybdenum cofactor + AMP + H2O (R09735, EC 2.10.1.1). Catalysed by molybdopterin molybdotransferase: BD65_3133.

Further reactions
* GTP => 2,5-Diamino-6-(5-phospho-D-ribosylamino)pyrimidin-4(3H)-one. GTP + 4 H2O <=> Formate + 2,5-Diamino-6-(5-phospho-D-ribosylamino)pyrimidin-4(3H)-one + 2 Orthophosphate (R00425, EC 3.5.4.25). Catalysed by GTP cyclohydrolase II: ribA (BD65_299).
* 7,8-Dihydroneopterin 3'-triphosphate => 6-Pyruvoyltetrahydropterin. 7,8-Dihydroneopterin 3'-triphosphate <=> 6-Pyruvoyltetrahydropterin + Triphosphate (R04286, EC 4.2.3.12). Catalysed by 6-pyruvoyltetrahydropterin/6-carboxytetrahydropterin synthase: queD.
* 7,8-Dihydroneopterin => 7,8-Dihydroxanthopterin. 7,8-Dihydroneopterin + Oxygen <=> 7,8-Dihydroxanthopterin + Formate + Glycolaldehyde (R11037, EC 1.13.11.81). Catalysed by 7,8-dihydroneopterin aldolase/epimerase/oxygenase: folB.
* 7,8-Dihydroneopterin <=> 7,8-Dihydromonapterin (R11073, EC 5.1.99.8). Catalysed by 7,8-dihydroneopterin aldolase/epimerase/oxygenase: folB.
* Dihydrofolate <=> Folate. Dihydrofolate + NAD+ <=> Folate + NADH + H+ (R02235, EC 1.5.1.3). Catalysed by dihydrofolate reductase: folA.
* Folate => Tetrahydrofolate. Tetrahydrofolate + 2 NAD+ <=> Folate + 2 NADH + 2 H+ (R00937, EC 1.5.1.3). Catalysed by dihydrofolate reductase: folA.
* Tetrahydrofolate <=> THF-L-glutamate. ATP + Tetrahydrofolate + L-Glutamate <=> ADP + Orthophosphate + THF-L-glutamate (R00942, EC 6.3.2.17). Catalysed by dihydrofolate synthase / folylpolyglutamate synthase: folC.
* Folate => Tetrahydrofolate. Tetrahydrofolate + 2 NADP+ <=> Folate + 2 NADPH + 2 H+ (R00940, EC 1.5.1.3). Catalysed by dihydrofolate reductase: folA.
* Dihydrofolate <=> Folate. Dihydrofolate + NADP+ <=> Folate + NADPH + H+ (R02236, EC 1.5.1.3). Catalysed by dihydrofolate reductase: folA.
* 7,8-Dihydrobiopterin => Tetrahydrobiopterin. Tetrahydrobiopterin + NADP+ <=> 7,8-Dihydrobiopterin + NADPH + H+ (R11765, EC 1.5.1.3). Catalysed by dihydrofolate reductase: folA.
* Molybdoenzyme molybdenum cofactor => Guanylyl molybdenum cofactor. Molybdoenzyme molybdenum cofactor + GTP <=> Guanylyl molybdenum cofactor + Diphosphate (R11581, EC 2.7.7.77). Catalysed by molybdenum cofactor guanylyltransferase: mobA (BD65_1960).
* Chorismate => 4-Amino-4-deoxychorismate. Chorismate + L-Glutamine <=> 4-Amino-4-deoxychorismate + L-Glutamate (R01716, EC 2.6.1.85). Catalysed by para-aminobenzoate synthetase component II: BD65_2175; para-aminobenzoate synthetase component I: pabB (BD65_557).
* 4-Amino-4-deoxychorismate => 4-Aminobenzoate. 4-Amino-4-deoxychorismate <=> 4-Aminobenzoate + Pyruvate (R05553, EC 4.1.3.38). Catalysed by 4-amino-4-deoxychorismate lyase: pabC (BD65_60).
* THF-polyglutamate <=> THF-polyglutamate. ATP + THF-polyglutamate(n) + L-Glutamate <=> ADP + Orthophosphate + THF-polyglutamate(n+1) (R04241, EC 6.3.2.17). Catalysed by dihydrofolate synthase / folylpolyglutamate synthase: folC.

Modules complete in this genome
* Tetrahydrofolate biosynthesis, GTP => THF (M00126)
* Molybdenum cofactor biosynthesis, GTP => molybdenum cofactor (M00880)
* PreQ1 biosynthesis, GTP => 7-Aminomethyl-7-deazaguanine (M00988)
